EMBL GEMs Azotobacter vinelandii CA, a genome-scale metabolic model of Azotobacter vinelandii CA: subsystems with one or two reactions
The model file names no subsystems; reactions are grouped by the subsystem or pathway that their identifiers have in BiGG, VMH, KEGG or MetaCyc, so a group may be only a fragment of its pathway.

Benzoate degradation
- CoA + 3-Oxoadipyl-CoA → Acetyl-CoA + Succinyl-CoA in the cytosol. 3-oxoadipyl-CoA thiolase (EC 2.3.1.174), encoded by ACZ5DL_RS12590 [WP_012700950_1] or pcaF [WP_012702337_1] or ACZ5DL_RS24020 [WP_012703589_1].

Aminosugars metabolism
- N-Acetyl-D-glucosamine 6-phosphate ⇌ N-Acetyl-D-glucosamine 1-phosphate in the cytosol. Phosphoacetylglucosamine mutase (EC 5.4.2.3), no gene assigned.

Lipids
- O2 + 2 2-Methylbutanoyl-CoA → 2 H2O + 2 Trans-2-Methylbut-2-enoyl-CoA in the cytosol. Acyl CoA dehydrogenase  2 methylbutnoyl CoA (EC 1.3.99.2), encoded by ACZ5DL_RS09075 [WP_012701659_1] or ACZ5DL_RS03085 [WP_012702853_1].

Propanoate metabolism
- ATP + CoA + Propionate (n-C3:0) → AMP + Propanoyl-CoA + Diphosphate in the cytosol. Acetyl-CoA synthase (propionate) (EC 6.2.1.17), encoded by ACZ5DL_RS18675 [WP_012699720_1].
- CoA + NAD+ + (S)-Methylmalonate semialdehyde → CO2 + NADH + Propanoyl-CoA in the cytosol. (S)-Methylmalonate semialdehyde:NAD+ oxidoreductase (CoA-propanoylating) (EC 1.2.1.27), encoded by ACZ5DL_RS18645 [WP_012699726_1] or ACZ5DL_RS17195 [WP_012700025_1] or ACZ5DL_RS00050 [WP_012703451_1].

Nucleotides and nucleic acids
- ATP + Deoxycytidine → ADP + DCMP + H+ in the cytosol. Deoxycytidine kinase (EC 2.7.1.145, 2.7.1.213, 2.7.1.74), no gene assigned.
- 2 H2O + O2 + Urate → Allantoin + CO2 + Hydrogen peroxide in the cytosol. Uricase (EC 1.7.3.3), encoded by uraD [WP_012700716_1] or uraH [WP_012700718_1].

Nucleotide Metabolism
- AMP + Inorganic triphosphate ⇌ ADP + Diphosphate in the cytosol. Adenylate kinase (Inorganic triphosphate) (EC 2.7.4.3), no gene assigned.

Thiamine metabolism
- 5-amino-1-(5-phospho-D-ribosyl)imidazole + 2 H+ → 4-Amino-5-hydroxymethyl-2-methylpyrimidine + Glycolaldehyde + Phosphate in the cytosol. 4 amino 5 hydroxymethyl 2 methylpyrimidine synthetase, no gene assigned.

IMP Biosynthesis
- 5-amino-1-(5-phospho-D-ribosyl)imidazole + CO2 ⇌ 5-amino-1-(5-phospho-D-ribosyl)imidazole-4-carboxylate + H+ in the cytosol. Phosphoribosylaminoimidazole carboxylase (EC 4.1.1.21), encoded by ACZ5DL_RS23015 [WP_012698815_1] and purE [WP_041807487_1].

Redox Metabolism
- Hydrogen peroxide + Methanol → Formaldehyde + 2 H2O in the cytosol. Peroxidase (multiple substrates) (EC 1.11.1.7), encoded by katG [WP_012699269_1].
- Formaldehyde + H2O + NAD+ → Formate + 2 H+ + NADH in the cytosol. Aldehyde dehydrogenase  formaldehyde  NAD (EC 1.2.1.46), encoded by ACZ5DL_RS07015 [WP_012702076_1].

Ubiquinone Biosynthesis
- 2-Demethylmenaquinone 8 + S-Adenosyl-L-methionine + H+ → S-Adenosyl-L-homocysteine + Menaquinol 8 in the cytosol. S-adenosylmethione:2-demthylmenaquinone methyltransferase (menaquinone 8), encoded by ACZ5DL_RS07750 [WP_081434899_1].

Alternate Carbon and Nitrogen source, Amines and Polyamines Metabolism
- Betaine aldehyde + H2O + NADP+ → Glycine betaine + 2 H+ + NADPH in the cytosol. Betaine-aldehyde dehydrogenase (EC 1.2.1.8), no gene assigned.
- H2O + Choline sulfate → Choline + H+ + Sulfate in the cytosol. CHOLINE-SULFATASE-RXN (EC 3.1.6.6), no gene assigned.

Butanoate metabolism
- NAD+ + R R 2 3 Butanediol ⇌ H+ + NADH + R Acetoin in the cytosol. R R  butanediol dehydrogenase (EC 1.1.1.4), encoded by WP_012702678.1.
- CO2 + H2O ⇌ H+ + Bicarbonate in the cytosol. HCO3 equilibration reaction (EC 4.2.1.1), encoded by WP_012698800.1 or ACZ5DL_RS09985 [WP_012701476_1] (can also be spontaneous).

Transport, ABC system
- ATP [cytosol] + H2O [cytosol] + Choline sulfate [periplasm] → ADP [cytosol] + H+ [cytosol] + Phosphate [cytosol] + Choline sulfate [cytosol]. Choline sulfate ABC transporter, no gene assigned.

Purine metabolism
- ATP + Deoxyadenosine → ADP + DAMP + H+ in the cytosol. Deoxyadenosine kinase (EC 2.7.1.76), no gene assigned.
- ATP + Deoxyguanosine → ADP + DGMP + H+ in the cytosol. Deoxyguanosine kinase (EC 2.7.1.113, 2.7.1.145, 2.7.1.74), no gene assigned.

Secondary transporters
- 2-Dehydro-3-deoxy-D-gluconate [extracellular space] + H+ [extracellular space] ⇌ 2-Dehydro-3-deoxy-D-gluconate [cytosol] + H+ [cytosol]. 2-dehydro-3-deoxy-D-gluconate transport via proton symport, reversible, no gene assigned.
- H+ [extracellular space] + D-Sorbitol [extracellular space] → H+ [cytosol] + D-Sorbitol [cytosol]. D sorbitol transport in via proton symport, no gene assigned.

Phenylacetyl-CoA pathway
- CoA + 2 H2O + 1,2-Dihydroxy-1,2-dihydrophenylacetyl-CoA → (3S)-3-Hydroxyadipyl-CoA + Acetyl-CoA + H+ + H2 in the cytosol. 1,2-Dihydroxy-1,2-dihydrophenylacetyl-CoA Hydratase/Isomerase/Ketothiolase complex, no gene assigned.

Riboflavin metabolism
- GTP + 3 H2O → Formate + 2 H+ + Diphosphate + 2 5 Diamino 6 hydroxy 4 5 phosphoribosylamino pyrimidine in the cytosol. GTP cyclohydrolase II, encoded by ribBA [WP_012699350_1] or ribA [WP_012699356_1] or ACZ5DL_RS03070 [WP_012702857_1].
- H+ + H2O + 2 5 Diamino 6 hydroxy 4 5 phosphoribosylamino pyrimidine → 5-Amino-6-(5'-phosphoribosylamino)uracil + Ammonium in the cytosol. Diaminohydroxyphosphoribosylaminopyrimidine deaminase, encoded by WP_072432509.1.

Tetrahydrobiopterin
- H+ + NADH + 6,7-Dihydrobiopterin → NAD+ + Tetrahydrobiopterin in the cytosol. 6,7-dihydropteridine reductase (EC 1.5.1.34), encoded by nfsB [WP_012701052_1].

Pyrimidine catabolism
- 5,6-dihydrouracil + NADP+ ⇌ H+ + NADPH + Uracil in the cytosol. Dihydrouracil dehydrogenase (NADP) (EC 1.3.1.2), encoded by ACZ5DL_RS15780 [WP_012700304_1].

Iron uptake and metabolism
- 2 Flavodoxin semi oxidized + NADPH → 2 Flavodoxin reduced + H+ + NADP+ in the cytosol. Flavodoxin reductase (NADPH), encoded by (ACZ5DL_RS22780 [WP_012698862_1] and ACZ5DL_RS19975 [WP_012699445_1]) or (ACZ5DL_RS19975 [WP_012699445_1] and ACZ5DL_RS02005 [WP_012703069_1]).

Membrane bioenergetics
- FMN + H+ + NADPH → NADP+ + Flavin mononucleotide reduced in the cytosol. FMN reductase  NADPH dependent, encoded by ACZ5DL_RS02010 [WP_012703068_1].

Photosynthesis
- H+ + NADP+ + 2 Reduced ferredoxin ⇌ NADPH + 2 Oxidized ferredoxin in the cytosol. Ferredoxin---NADP+ reductase (EC 1.18.1.2), no gene assigned.

Membrane Metabolism
- 5 L Glutamyl L alanine → L-Alanine + 5-Oxoproline in the cytosol. GGLUCT2, no gene assigned.

Glycine, serine, alanine, and threonine metabolism
- L-2-Amino-3-oxobutanoate + CoA → Acetyl-CoA + Glycine in the cytosol. Glycine C acetyltransferase  irreversible (EC 2.3.1.37), encoded by WP_012702912.1.
- L-Homoserine + NAD+ ⇌ L-Aspartate 4-semialdehyde + H+ + NADH in the cytosol. HSDx (EC 1.1.1.3), encoded by ACZ5DL_RS05070 [WP_041807379_1].

Calvin cycle/Pentose phosphate pathway
- (R)-S-Lactoylglutathione ⇌ Reduced glutathione + Methylglyoxal in the cytosol. Glyoxalase I; Ni-dependent (EC 4.4.1.5), encoded by gloA [WP_012700539_1].

Glutathione metabolism
- 2 Reduced glutathione + Hydrogen peroxide → Oxidized glutathione + 2 H2O in the cytosol. Glutathione peridoxase (EC 1.11.1.9), encoded by ACZ5DL_RS16455 [WP_012700176_1] or ACZ5DL_RS04350 [WP_012702616_1].
- ATP + 2 H2O + 5-Oxoproline → ADP + L-Glutamate + H+ + Phosphate in the cytosol. 5-Oxoproline amidohydrolase (ATP-hydrolysing) (ir) (EC 3.5.2.9), encoded by ACZ5DL_RS18350 [WP_012699789_1].

Terpenoid backbone biosynthesis
- Hydroxymethylglutaryl CoA → Acetoacetate + Acetyl-CoA in the cytosol. Hydroxymethylglutaryl-CoA lyase (EC 4.1.3.4), encoded by ACZ5DL_RS11495 [WP_012701168_1] or ACZ5DL_RS00300 [WP_012703408_1].

Energy Metabolism
- 2 H+ [cytosol] + H2 [cytosol] + Menaquinone 8 [cytosol] → Menaquinol 8 [cytosol] + 2 H+ [extracellular space]. Hydrogenase (menaquinone8: 2 protons), encoded by cybH [WP_012703498_1] and ACZ5DL_RS24480 [WP_012703499_1] and ACZ5DL_RS24475 [WP_012703500_1].
- FADH2 + 2 NAD+ + Ferredoxin (reduced form 4:2) ⇌ FAD + 2 NADH + Ferredoxin (oxidized form 4:2) in the cytosol. NAD:FAD oxidoreductase, encoded by ACZ5DL_RS18740 [WP_012699706_1] and ACZ5DL_RS18735 [WP_012699707_1].

Channel-type facilitator
- Potassium [cytosol] + H+ [extracellular space] → H+ [cytosol] + Potassium [extracellular space]. Potassium transport out via proton antiport, encoded by WP_012700571.1 or ACZ5DL_RS14470 [WP_012700572_1] or ACZ5DL_RS14465 [WP_012700573_1] or ACZ5DL_RS14455 [WP_012700575_1] or ACZ5DL_RS14450 [WP_012700576_1].
- Nitrite [cytosol] → Nitrite [extracellular space]. Nitrite transport, extracellular, encoded by ACZ5DL_RS07825 [WP_012701907_1].

Starch and sucrose metabolism
- H2O + Maltose → 2 D-Glucose in the cytosol. Alpha glucosidase (EC 3.2.1.20), encoded by ACZ5DL_RS22390 [WP_012698936_1] or WP_012699503.1.

Polyprenyl Metabolism
- 2-C-methyl-D-erythritol 2,4-cyclodiphosphate + H+ → 1-hydroxy-2-methyl-2-(E)-butenyl 4-diphosphate + H2O in the cytosol. 2C-methyl-D-erythritol 2,4 cyclodiphosphate dehydratase, encoded by ispG [WP_012702540_1].

Inositol phosphate metabolism
- D-Glucose 6-phosphate → 1D-myo-Inositol 1-phosphate in the cytosol. Myo Inositol 1 phosphate synthase (EC 5.5.1.4), no gene assigned.

Inositol Metabolism
- CoA + Malonate semialdehyde + NAD+ → Acetyl-CoA + CO2 + NADH in the cytosol. Methylmalonate-semialdehyde dehydrogenase (malonic semialdehyde) (EC 1.2.1.27), encoded by ACZ5DL_RS00050 [WP_012703451_1].

NAD Metabolism
- ATP + Deamino-NAD+ + L-Glutamine + H2O → AMP + L-Glutamate + H+ + NAD+ + Diphosphate in the cytosol. Nicotinate-mononucleotide adenylyltransferase (EC 6.3.5.1), encoded by WP_012699840.1.

Nicotinate and nicotinamide metabolism
- H+ + Nicotinate + 5-Phospho-alpha-D-ribose 1-diphosphate → Nicotinate D-ribonucleotide + Diphosphate in the cytosol. NAPRTase (EC 2.4.2.11), encoded by ACZ5DL_RS01840 [WP_012703094_1].

Other
- H+ + Ammonia ⇌ Ammonium in the cytosol. Ammomnium proton dissociation, spontaneous (no gene).

Biomass and maintenance functions
- ATP + H2O → ADP + H+ + Phosphate in the cytosol. Nucleoside-triphosphatase (ATP) (EC 3.6.4.9), encoded by rsgA [WP_012699417_1] or ftsH [WP_012702779_1] or dnaK [WP_012702787_1].
- ATP + H2O → ADP + H+ + Phosphate in the cytosol. ATP maintenance requirement (EC 3.6.1.15, 3.6.1.3, 3.6.1.5), spontaneous (no gene).

Nitrite metabolism
- Nitrate + Reduced thioredoxin → H2O + Nitrite + Oxidized thioredoxin in the cytosol. NTRARz, encoded by ahpC [WP_012703065_1].

Gluconeogenesis
- H+ + Pyruvate + Lipoamide → CO2 + S-Acetyldihydrolipoamide in the cytosol. Pyruvate dehydrogenase (lipoamide) (EC 1.2.4.1), encoded by aceE [WP_041807632_1].
- CoA + S-Acetyldihydrolipoamide ⇌ Acetyl-CoA + Dihydrolipoamide in the cytosol. Pyruvate dehydrogenase (dihydrolipoamide) reversible (EC 2.3.1.12), encoded by ACZ5DL_RS18610 [WP_012699733_1] or aceF [WP_012702975_1].

Phenylalanine metabolism
- H2 + O2 + Phenylacetyl-CoA → 1,2-Dihydroxy-1,2-dihydrophenylacetyl-CoA in the cytosol. Phenylacetyl-CoA oxygenase/reductase, no gene assigned.

Homogentisate Pathway
- O2 + L-Phenylalanine + Tetrahydrobiopterin → H2O + L-Tyrosine + 6,7-Dihydrobiopterin in the cytosol. L-Phenylalanine,tetrahydrobiopterin:oxygen oxidoreductase (4-hydroxylating) Phenylalanine, tyrosine and tryptophan biosynthesis EC:1.14.16.1, encoded by phhA [WP_012701994_1].

Respiration
- ATP + Diphosphate → ADP + Inorganic triphosphate in the cytosol. Polyphosphate kinase, encoded by ACZ5DL_RS18325 [WP_012699794_1] or ppk1 [WP_012703211_1].
- ATP + Phosphate → ADP + Diphosphate in the cytosol. Polyphosphate kinase, encoded by ACZ5DL_RS18325 [WP_012699794_1].

ATP-driven transport
- ATP [cytosol] + H2O [cytosol] + Raffinose [extracellular space] → ADP [cytosol] + H+ [cytosol] + Phosphate [cytosol] + Raffinose [cytosol]. Raffinose transport via ABC system (import), no gene assigned.

Raffinose Metabolism
- H2O + Raffinose → D-Fructose + Melibiose in the cytosol. Raffinose hydrolyzing enzyme (EC 3.2.1.26), encoded by ACZ5DL_RS23920 [WP_012703609_1].

Alternate Carbon source
- H2O + Raffinose → D-Fructose + Melibiose in the periplasm. Raffinose hydrolase (EC 3.2.1.26), encoded by ACZ5DL_RS23920 [WP_012703609_1].

Pentose and glucuronate interconversions
- H+ [extracellular space] + Ribitol [extracellular space] → H+ [cytosol] + Ribitol [cytosol]. Ribitol transport in via proton symporter, encoded by ACZ5DL_RS14100 [WP_012700643_1].
- NAD+ + Ribitol ⇌ H+ + NADH + D-Ribulose in the cytosol. Ribitol dehydrogenase (EC 1.1.1.56), encoded by WP_012701795.1.

Nucleotides
- ATP + H+ + Sulfate → Adenosine 5'-phosphosulfate + Diphosphate in the cytosol. Sulfate adenylyltransferase (EC 2.7.7.4), encoded by cysD [WP_012699943_1] and cysN [WP_012699944_1].

Fructose and mannose metabolism
- NAD+ + D-Sorbitol → D-Fructose + H+ + NADH in the cytosol. D sorbitol dehydrogenase  D fructose producing (EC 1.1.1.15), encoded by ACZ5DL_RS15900 [WP_012700282_1] or ACZ5DL_RS14105 [WP_012700642_1].

Glycine, serine and threonine metabolism
- L-Serine → H+ + Pyruvate + Ammonia in the cytosol. SER AL (EC 4.3.1.19), encoded by ilvA [WP_012703292_1].

Cofactor Metabolism
- Isochorismate + Succinic semialdehyde → 2-Succinyl-6-hydroxy-2,4-cyclohexadiene-1-carboxylate + Pyruvate in the cytosol. SHCHCS, no gene assigned.

Oxidoreduction of electron transfer metabolites
- H+ + NADPH + Succinyl-CoA ⇌ CoA + NADP+ + Succinic semialdehyde in the cytosol. Succinyl-coA reductase (NADPH) (EC 1.2.1.76), encoded by ACZ5DL_RS08565 [WP_012701767_1].

SUCC transport
- ATP [cytosol] + H2O [cytosol] + Succinate [extracellular space] → ADP [cytosol] + H+ [cytosol] + Phosphate [cytosol] + Succinate [cytosol]. Succinate transport via ABC system, encoded by dctP [WP_012699053_1].

Lipopolysaccharide biosynthesis
- DTDP-L-rhamnose + NADP+ ⇌ DTDP-4-dehydro-6-deoxy-L-mannose + H+ + NADPH in the cytosol. DTDP-4-dehydrorhamnose reductase (EC 1.1.1.133), encoded by ACZ5DL_RS20510 [WP_041806899_1].

Cofactor and Prosthetic Group Metabolism
- Hydrogen peroxide + Reduced thioredoxin → 2 H2O + Oxidized thioredoxin in the cytosol. Hydrogen peroxide reductase (thioredoxin) (EC 1.11.1.16), encoded by (trxA [WP_012699343_1] and ACZ5DL_RS07065 [WP_012702065_1]) or (ACZ5DL_RS07065 [WP_012702065_1] and trxA [WP_012703209_1]).

Tryptophan metabolism
- 2-Oxoglutarate + L-Tryptophan ⇌ L-Glutamate + Indolepyruvate in the cytosol. Tryptophan transaminase (EC 2.6.1.27), encoded by ACZ5DL_RS12220 [WP_012701025_1] or ACZ5DL_RS06685 [WP_012702141_1].

UREA CYCLE
- 2 H+ + H2O + Urea → CO2 + 2 Ammonium in the cytosol. Urease (EC 3.5.1.5), encoded by (ureC [WP_012699643_1] and ACZ5DL_RS19030 [WP_012699644_1] and ACZ5DL_RS19025 [WP_012699645_1]) or (ureG [WP_012699602_1] and ACZ5DL_RS19245 [WP_012699603_1] and ureE [WP_012699604_1] and ureC [WP_012699643_1] and ACZ5DL_RS19030 [WP_012699644_1] and ACZ5DL_RS19025 [WP_012699645_1] and ACZ5DL_RS19020 [WP_012699646_1]).

Aromatic Compound degradation
- H2O + NAD+ + 4-Hydroxybenzaldehyde → 4-Hydroxybenzoate + 2 H+ + NADH in the cytosol. VNDH 2 (EC 1.2.1.64), encoded by ACZ5DL_RS17010 [WP_012700059_1].